MapMan bin: RNA processing > RNA export > TREX/THO ribonucleoparticle (RNP) trafficking complex > THO subcomplex > component THOC3/Tex1
Species: Beta vulgaris subsp. vulgaris
Database: MapMan bin assignment (MapMan store resource 534)
Identifier: 16.3.2.1.3
Parent bin: RNA processing > RNA export > TREX/THO ribonucleoparticle (RNP) trafficking complex > THO subcomplex

Genes assigned to this bin (1):
- bv7_160810_zhqs
